# beta-Lactam resistance - Oxalobacter aliiformigenes
KEGG pathway oal01501
Organism: Oxalobacter aliiformigenes (Prokaryotes > Bacteria > Betaproteobacteria > Oxalobacter)
Genes are placed on KEGG's reference pathway by orthology. The organism may not use every step.
Class: Human Diseases > Drug resistance: antimicrobial

Interactions and regulation (reference wiring, genes placed by orthology)
- beta-Lactam antibiotics inhibits NB647_10340 [mrcA], mrdA, NB647_01835 [ftsI] and the complex of NB647_06695 [acrB]/NB647_09320 [acrB] + NB647_06700 [acrA]/NB647_09315 [acrA] + NB647_09975 [tolC]/NB647_06690 [oprM]/NB647_09325 [oprM].
- beta-Lactam antibiotics indirectly activates NB647_01650 [ampG].
- NB647_01650 [ampG] indirectly activates nagZ.

Genes
- NB647_01650: AmpG family muropeptide MFS transporter [K08218]
- nagZ (NB647_03380): beta-N-acetylhexosaminidase [K01207; EC 3.2.1.52]
- NB647_06700: efflux RND transporter periplasmic adaptor subunit [K03585]
- NB647_09315: efflux RND transporter periplasmic adaptor subunit [K03585]
- NB647_06695: multidrug efflux RND transporter permease subunit [K18138]
- NB647_09320: efflux RND transporter permease subunit [K18138]
- NB647_06690: efflux transporter outer membrane subunit [K18139]
- NB647_09325: efflux transporter outer membrane subunit [K18139]
- NB647_09975: TolC family outer membrane protein [K12340]
- NB647_10340: penicillin-binding protein 1A [K05366; EC 2.4.99.28, 3.4.16.4]
- mrdA (NB647_03555): penicillin-binding protein 2 [K05515; EC 3.4.16.4]
- NB647_01835: penicillin-binding protein 2 [K03587; EC 3.4.16.4]
